Pathway: Cysteine and methionine metabolism - Desulfobacter hydrogenophilus
KEGG pathway dhg00270
Organism: Desulfobacter hydrogenophilus (Prokaryotes > Bacteria > Thermodesulfobacteriota > Desulfobacter)
Derived from the reference map by orthology, which does not show that the pathway is active here.
Only part of this genome's gene assignments is listed here.
Class: Metabolism > Amino acid metabolism

Cysteine biosynthesis, serine => cysteine (module M00021, complete in this genome):
Step 1: L-Serine <=> O-Acetyl-L-serine. L-Serine + Acetyl-CoA <=> O-Acetyl-L-serine + CoA (R00586, EC 2.3.1.30). Catalysed by serine O-acetyltransferase: EYB58_13535, EYB58_22380.
Step 2: O-Acetyl-L-serine + Hydrogen sulfide => L-Cysteine. O-Acetyl-L-serine + Hydrogen sulfide <=> L-Cysteine + Acetate (R00897, EC 2.5.1.47). Catalysed by cysteine synthase: cysK (EYB58_22375).

Methionine biosynthesis, aspartate => homoserine => methionine (module M00017, partly present):
Step 1: L-Aspartate => 4-Phospho-L-aspartate. ATP + L-Aspartate <=> ADP + 4-Phospho-L-aspartate (R00480, EC 2.7.2.4). Catalysed by aspartate kinase: EYB58_09335.
Step 2: 4-Phospho-L-aspartate => L-Aspartate 4-semialdehyde. L-Aspartate 4-semialdehyde + Orthophosphate + NADP+ <=> 4-Phospho-L-aspartate + NADPH + H+ (R02291, EC 1.2.1.11). Catalysed by aspartate-semialdehyde dehydrogenase: asd (EYB58_20240).
Step 3: L-Aspartate 4-semialdehyde <=> L-Homoserine. L-Homoserine + NAD+ <=> L-Aspartate 4-semialdehyde + NADH + H+ (R01773, EC 1.1.1.3). Catalysed by homoserine dehydrogenase: EYB58_15225. Alternatively: L-Homoserine + NADP+ <=> L-Aspartate 4-semialdehyde + NADPH + H+ (R01775, EC 1.1.1.3). Catalysed by homoserine dehydrogenase: EYB58_15225.
Step 4: L-Homoserine <=> O-Succinyl-L-homoserine. Reaction R01777.
Step 5: O-Succinyl-L-homoserine => L-Cystathionine. Reaction R03260.
Step 6: From the product of step 3: L-Homoserine => O-Phospho-L-homoserine. Reaction R01771.
Step 7: O-Phospho-L-homoserine => L-Cystathionine. Reaction R13363.
Step 8: L-Cystathionine => L-Homocysteine. L-Cystathionine + H2O <=> L-Homocysteine + Ammonia + Pyruvate (R01286, EC 4.4.1.13). Catalysed by cysteine-S-conjugate beta-lyase: EYB58_16380.
Step 9: L-Homocysteine => L-Methionine. 5-Methyltetrahydrofolate + L-Homocysteine <=> Tetrahydrofolate + L-Methionine (R00946, EC 2.1.1.13). Catalysed by 5-methyltetrahydrofolate--homocysteine methyltransferase: EYB58_06900. Alternatively: 5-Methyltetrahydropteroyltri-L-glutamate + L-Homocysteine <=> Tetrahydropteroyltri-L-glutamate + L-Methionine (R04405, EC 2.1.1.14). Catalysed by 5-methyltetrahydropteroyltriglutamate--homocysteine methyltransferase: metE (EYB58_15945).

Methionine degradation (module M00035, partly present):
Step 1: L-Methionine => S-Adenosyl-L-methionine. Orthophosphate + Diphosphate + S-Adenosyl-L-methionine <=> ATP + L-Methionine + H2O (R00177, EC 2.5.1.6). Catalysed by S-adenosylmethionine synthetase: EYB58_12155.
Step 2: S-Adenosyl-L-methionine => S-Adenosyl-L-homocysteine. Reaction R04858.
Step 3: S-Adenosyl-L-homocysteine => L-Homocysteine. S-Adenosyl-L-homocysteine + H2O <=> Adenosine + L-Homocysteine (R00192, EC 3.13.2.1). Catalysed by adenosylhomocysteinase: EYB58_12160.
Step 4: L-Serine + L-Homocysteine => L-Cystathionine. Reaction R01290.

Further reactions:
S-Adenosylmethioninamine => 5'-Methylthioadenosine. S-Adenosylmethioninamine + Putrescine <=> 5'-Methylthioadenosine + Spermidine (R01920, EC 2.5.1.16). Catalysed by spermidine synthase: EYB58_03665, EYB58_15330.
5'-Methylthioadenosine => S-Methyl-5-thio-D-ribose 1-phosphate. 5'-Methylthioadenosine + Orthophosphate <=> Adenine + S-Methyl-5-thio-D-ribose 1-phosphate (R01402, EC 2.4.2.28). Catalysed by 5'-methylthioadenosine phosphorylase: mtnP (EYB58_19605); purine-nucleoside/S-methyl-5'-thioadenosine phosphorylase / adenosine deaminase: pgeF (EYB58_14445).
S-Methyl-5-thio-D-ribose 1-phosphate <=> S-Methyl-5-thio-D-ribulose 1-phosphate (R04420, EC 5.3.1.23). Catalysed by methylthioribose-1-phosphate isomerase: mtnA (EYB58_04545).
5'-Methylthioadenosine => 5'-S-Methyl-5'-thioinosine. 5'-Methylthioadenosine + H2O <=> 5'-S-Methyl-5'-thioinosine + Ammonia (R09660, EC 3.5.4.31). Catalysed by 5-methylthioadenosine/S-adenosylhomocysteine deaminase: EYB58_02105.
L-Aspartate 4-semialdehyde => L-Homocysteine. Hydrogen sulfide + L-Aspartate 4-semialdehyde + 2 Reduced ferredoxin + 2 H+ <=> L-Homocysteine + H2O + 2 Oxidized ferredoxin (R12505, EC 2.8.1.16). Catalysed by L-aspartate semialdehyde sulfurtransferase: EYB58_11390.
L-Homocysteine => L-Methionine. S-Methyl-L-methionine + L-Homocysteine <=> 2 L-Methionine (R11063, EC 2.1.1.10). Catalysed by homocysteine S-methyltransferase: EYB58_06755.
S-Inosyl-L-homocysteine => S-Adenosyl-L-homocysteine. S-Adenosyl-L-homocysteine + H2O <=> S-Inosyl-L-homocysteine + Ammonia (R00193, EC 3.5.4.28). Catalysed by 5-methylthioadenosine/S-adenosylhomocysteine deaminase: EYB58_02105.
2-Oxobutanoate <=> (S)-2-Aminobutanoate. (S)-2-Aminobutanoate + 2-Oxoglutarate <=> 2-Oxobutanoate + L-Glutamate (R10991, EC 2.6.1.42). Catalysed by branched-chain amino acid aminotransferase: EYB58_06995, EYB58_07400, EYB58_15260.
L-Cysteine <=> Pyruvate. L-Cysteine + H2O <=> Hydrogen sulfide + Pyruvate + Ammonia (R00782, EC 4.4.1.13). Catalysed by cysteine-S-conjugate beta-lyase: EYB58_16380.
3-Sulfino-L-alanine => 3-Sulfinylpyruvate. 3-Sulfino-L-alanine + 2-Oxoglutarate <=> 3-Sulfinylpyruvate + L-Glutamate (R02619, EC 2.6.1.1). Catalysed by aspartate aminotransferase: EYB58_04665.
L-Cysteine <=> Mercaptopyruvate. L-Cysteine + 2-Oxoglutarate <=> Mercaptopyruvate + Glutamate (R00896, EC 2.6.1.1). Catalysed by aspartate aminotransferase: EYB58_04665.
L-Cysteate <=> 3-Sulfopyruvate. L-Cysteate + 2-Oxoglutarate <=> 3-Sulfopyruvate + L-Glutamate (R02433, EC 2.6.1.1). Catalysed by aspartate aminotransferase: EYB58_04665.
L-Cystine => Thiocysteine. L-Cystine + H2O <=> Pyruvate + Ammonia + Thiocysteine (R02408, EC 4.4.1.13). Catalysed by cysteine-S-conjugate beta-lyase: EYB58_16380.
O-Phospho-L-serine <=> 3-Phosphonooxypyruvate. O-Phospho-L-serine + 2-Oxoglutarate <=> 3-Phosphonooxypyruvate + L-Glutamate (R04173, EC 2.6.1.52). Catalysed by phosphoserine aminotransferase: serC (EYB58_21870).
3-Phosphonooxypyruvate <=> 3-Phospho-D-glycerate. 3-Phospho-D-glycerate + NAD+ <=> 3-Phosphonooxypyruvate + NADH + H+ (R01513, EC 1.1.1.95). Catalysed by D-3-phosphoglycerate dehydrogenase / 2-oxoglutarate reductase: EYB58_21865.
O-Phospho-L-serine => L-Cysteine. O-Phospho-L-serine + Hydrogen sulfide <=> L-Cysteine + Orthophosphate (R07274, EC 2.5.1.47). Catalysed by cysteine synthase: cysK.

Modules complete in this genome:
Cysteine biosynthesis, serine => cysteine (M00021)
